# Nicotinate and nicotinamide metabolism - Pantoea piersonii
KEGG pathway kpie00760
Organism: Pantoea piersonii (Prokaryotes > Bacteria > Enterobacteria > Pantoea)
The steps and any description are KEGG's general ones. This genome's genes are matched to them by orthology.
Class: Metabolism > Metabolism of cofactors and vitamins

[NAD biosynthesis, aspartate => quinolinate => NAD (module M00115, complete in this genome)]
(1) L-Aspartate => Iminoaspartate. L-Aspartate + Oxygen <=> Iminoaspartate + Hydrogen peroxide (R00481, EC 1.4.3.16). Catalysed by L-aspartate oxidase: nadB (N5580_04205).
(2) Iminoaspartate => Quinolinate. Quinolinate + 2 H2O + Orthophosphate <=> Iminoaspartate + Glycerone phosphate (R04292, EC 2.5.1.72). Catalysed by quinolinate synthase: nadA (N5580_12355).
(3) Quinolinate => Nicotinate D-ribonucleotide. Nicotinate D-ribonucleotide + Diphosphate + CO2 <=> Quinolinate + 5-Phospho-alpha-D-ribose 1-diphosphate (R03348, EC 2.4.2.19). Catalysed by nicotinate-nucleotide pyrophosphorylase (carboxylating): nadC (N5580_15135).
(4) Nicotinate D-ribonucleotide <=> Deamino-NAD+. ATP + Nicotinate D-ribonucleotide <=> Diphosphate + Deamino-NAD+ (R03005, EC 2.7.7.1, 2.7.7.18). Catalysed by nicotinate-nucleotide adenylyltransferase: nadD (N5580_12720); HTH-type transcriptional regulator, transcriptional repressor of NAD biosynthesis genes: nadR (N5580_15575).
(5) Deamino-NAD+ => NAD+. ATP + Deamino-NAD+ + Ammonia <=> AMP + Diphosphate + NAD+ (R00189, EC 6.3.1.5). Catalysed by NAD+ synthase: nadE (N5580_09980).

[Further reactions]
  Succinate semialdehyde => Succinate. Succinate semialdehyde + NAD+ + H2O <=> Succinate + NADH + H+ (R00713, EC 1.2.1.16, 1.2.1.24). Catalysed by succinate-semialdehyde dehydrogenase / glutarate-semialdehyde dehydrogenase: N5580_01840, N5580_06545, N5580_08340, N5580_11250; succinate-semialdehyde dehydrogenase: N5580_20720.
  Succinate semialdehyde => Succinate. Succinate semialdehyde + NADP+ + H2O <=> Succinate + NADPH + H+ (R00714, EC 1.2.1.16, 1.2.1.79). Catalysed by succinate-semialdehyde dehydrogenase / glutarate-semialdehyde dehydrogenase: N5580_01840, N5580_06545, N5580_08340, N5580_11250; succinate-semialdehyde dehydrogenase: N5580_20720.
  Nicotinate D-ribonucleotide <=> Nicotinate. Nicotinate D-ribonucleotide + Diphosphate + ADP + Orthophosphate <=> Nicotinate + 5-Phospho-alpha-D-ribose 1-diphosphate + ATP + H2O + H+ (R01724, EC 6.3.4.21). Catalysed by nicotinate phosphoribosyltransferase: pncB (N5580_11445).
  Nicotinate D-ribonucleotide => Nicotinate D-ribonucleoside. Nicotinate D-ribonucleotide + H2O <=> Nicotinate D-ribonucleoside + Orthophosphate (R03346, EC 3.1.3.5). Catalysed by 5'-nucleotidase: N5580_12605; 5'/3'-nucleotidase: surE (N5580_03665); 5'-nucleotidase / UDP-sugar diphosphatase: ushA (N5580_13460).
  Nicotinate D-ribonucleoside <=> Nicotinate. Nicotinate D-ribonucleoside + Orthophosphate <=> Nicotinate + alpha-D-Ribose 1-phosphate + H+ (R02295, EC 2.4.2.1). Catalysed by purine-nucleoside phosphorylase: deoD (N5580_02905).
  Deamino-NAD+ => Nicotinate D-ribonucleotide. Deamino-NAD+ + H2O <=> AMP + Nicotinate D-ribonucleotide (R03004, EC 3.6.1.22, 3.6.1.9). Catalysed by NAD+ diphosphatase: nudC (N5580_17025); nucleoside triphosphate diphosphatase: mazG (N5580_03570).
  Nicotinamide => Nicotinate. Nicotinamide + H2O <=> Nicotinate + Ammonia (R01268, EC 3.5.1.19). Catalysed by nicotinamidase/pyrazinamidase: pncA (N5580_07760).
  NAD+ => Nicotinamide D-ribonucleotide. NAD+ + H2O <=> AMP + Nicotinamide D-ribonucleotide (R00103, EC 3.6.1.22, 3.6.1.9). Catalysed by NAD+ diphosphatase: nudC; nucleoside triphosphate diphosphatase: mazG.
  Nicotinamide D-ribonucleotide <=> NAD+. ATP + Nicotinamide D-ribonucleotide <=> Diphosphate + NAD+ (R00137, EC 2.7.7.1, 2.7.7.18). Catalysed by nicotinate-nucleotide adenylyltransferase: nadD; HTH-type transcriptional regulator, transcriptional repressor of NAD biosynthesis genes: nadR.
  NAD+ => NADP+. ATP + NAD+ <=> ADP + NADP+ (R00104, EC 2.7.1.23). Catalysed by NAD+ kinase: nadK (N5580_04175).
  NAD+ <=> NADP+. NADPH + NAD+ <=> NADP+ + NADH (R00112, EC 1.6.1.1). Catalysed by NAD(P) transhydrogenase: sthA (N5580_00340).
  NAD+ => Nicotinamide. NAD+ + Histone N6-acetyl-L-lysine + H2O <=> Nicotinamide + Histone-L-lysine + O-Acetyl-ADP-ribose + H+ (R10633, EC 2.3.1.286). Catalysed by NAD-dependent protein deacetylase/lipoamidase: cobB (N5580_10680).
  NAD+ => Nicotinamide. NAD+ + Protein N6-acetyl-L-lysine + H2O <=> Nicotinamide + Protein lysine + O-Acetyl-ADP-ribose + H+ (R10634, EC 2.3.1.286). Catalysed by NAD-dependent protein deacetylase/lipoamidase: cobB.
  NAD+ <=> NADP+. NADPH + NAD+ + H+ <=> NADP+ + NADH + H+ (R13176, EC 7.1.1.1). Catalysed by proton-translocating NAD(P)+ transhydrogenase subunit alpha: pntA (N5580_08770); proton-translocating NAD(P)+ transhydrogenase subunit beta: pntB (N5580_08775).
  Nicotinamide D-ribonucleotide => Nicotinate D-ribonucleotide. Nicotinamide D-ribonucleotide + H2O <=> Nicotinate D-ribonucleotide + Ammonia (R02322, EC 3.5.1.42). Catalysed by nicotinamide-nucleotide amidase: pncC (N5580_03720).
  Nicotinamide D-ribonucleotide => Nicotinamide-beta-riboside. Nicotinamide D-ribonucleotide + H2O <=> Nicotinamide-beta-riboside + Orthophosphate (R02323, EC 3.1.3.5). Catalysed by 5'-nucleotidase: N5580_12605; 5'/3'-nucleotidase: surE; 5'-nucleotidase / UDP-sugar diphosphatase: ushA.
  Nicotinamide-beta-riboside <=> Nicotinamide. Nicotinamide-beta-riboside + Orthophosphate <=> Nicotinamide + alpha-D-Ribose 1-phosphate (R02294, EC 2.4.2.1). Catalysed by purine-nucleoside phosphorylase: deoD.
  Nicotinamide-beta-riboside => Nicotinamide D-ribonucleotide. ATP + Nicotinamide-beta-riboside <=> ADP + Nicotinamide D-ribonucleotide (R02324, EC 2.7.1.22). Catalysed by HTH-type transcriptional regulator, transcriptional repressor of NAD biosynthesis genes: nadR.

[Modules complete in this genome]
  NAD biosynthesis, aspartate => quinolinate => NAD (M00115)
